MapMan bin: Protein homeostasis > ubiquitin-proteasome system > ubiquitin-fold protein conjugation > Cullin-based ubiquitylation complexes > CUL4-DDB1 E3 ubiquitin ligase complexes > core adapter component DDB1
Species: Trifolium pratense
Database: MapMan bin assignment (PLAZA 5.0)
Identifier: 19.2.2.8.3.2
Parent bin: Protein homeostasis > ubiquitin-proteasome system > ubiquitin-fold protein conjugation > Cullin-based ubiquitylation complexes > CUL4-DDB1 E3 ubiquitin ligase complexes

Genes assigned to this bin (2):
- TPR.G6260
- TPR.G4955
